XMP biosynthesis via de novo pathway in Sinomicrobium pectinilyticum

Class: Purine metabolism. Proteins placed by automatic annotation (unreviewed entries).

Sub-pathway: XMP from IMP
Step 1 of 1: IMP dehydrogenase (EC 1.1.1.205). Genes: guaB (ED312_00080, A0A3N0F4V8)
  IMP + NAD(+) + H2O = XMP + NADH + H(+) [RHEA:11708]
